Glutathione metabolism in Hymenobacter elongatus

Class: Sulfur metabolism. Proteins placed by automatic annotation (unreviewed entries).

Member: glutathione gamma-glutamate hydrolase (EC 3.4.19.13); gamma-glutamyltransferase (EC 2.3.2.2). Genes: ggt (E5J99_13350, A0A4Z0PJ17)
  glutathione + H2O = L-cysteinylglycine + L-glutamate [RHEA:28807]
  an N-terminal (5-L-glutamyl)-[peptide] + an alpha-amino acid = 5-L-glutamyl amino acid + an N-terminal L-alpha-aminoacyl-[peptide] [RHEA:23904]
  an S-substituted glutathione + H2O = an S-substituted L-cysteinylglycine + L-glutamate [RHEA:59468]
